Organism: Candidozyma duobushaemuli. Proteins placed by automatic annotation (unreviewed entries).

Sub-pathway: L-homocysteine from S-adenosyl-L-homocysteine
Step 1 of 1: adenosylhomocysteinase (EC 3.13.2.1). Genes: CXQ87_001372 (A0A2V1AL05)
  S-adenosyl-L-homocysteine + H2O = L-homocysteine + adenosine [RHEA:21708]

Pathway: L-homocysteine biosynthesis (amino-acid biosynthesis) in Candidozyma duobushaemuli.
